Organism: Pseudidiomarina sediminum. Proteins placed by automatic annotation (unreviewed entries).

Sub-pathway: pyridoxal 5'-phosphate from pyridoxine 5'-phosphate
Step 1 of 1: pyridoxal 5'-phosphate synthase (EC 1.4.3.5). Genes: pdxH (CWI80_12150, A0A432YZG8)
  pyridoxine 5'-phosphate + O2 = pyridoxal 5'-phosphate + H2O2 [RHEA:15149]
  pyridoxamine 5'-phosphate + O2 + H2O = pyridoxal 5'-phosphate + H2O2 + NH4(+) [RHEA:15817]

Pathway: pyridoxal 5'-phosphate salvage (cofactor metabolism) in Pseudidiomarina sediminum.
